Organism: Modicisalibacter xianhensis. Proteins placed by automatic annotation (unreviewed entries).

Sub-pathway: glutathione from L-cysteine and L-glutamate
Step 1 of 2: glutamate--cysteine ligase (EC 6.3.2.2). Genes: gshA (SAMN04487959_101336, A0A1I2YBZ4)
  L-cysteine + L-glutamate + ATP = gamma-L-glutamyl-L-cysteine + ADP + phosphate + H(+) [RHEA:13285]
Step 2 of 2: glutathione synthase (EC 6.3.2.3). Genes: gshB (SAMN04487959_10691, A0A1I3BAD6)
  gamma-L-glutamyl-L-cysteine + glycine + ATP = glutathione + ADP + phosphate + H(+) [RHEA:13557]

Pathway: glutathione biosynthesis (sulfur metabolism) in Modicisalibacter xianhensis.
